Organism: Candidozyma haemuli. Proteins placed by automatic annotation (unreviewed entries).

Sub-pathway: 3,4-dihydroxybenzoate from 3-dehydroquinate
Step 1 of 2: 3-dehydroquinate dehydratase (EC 4.2.1.10). Genes: DQD1 (CXQ85_002141, A0A2V1ARJ0)
  3-dehydroquinate = 3-dehydroshikimate + H2O [RHEA:21096]

Pathway: 3,4-dihydroxybenzoate biosynthesis (aromatic compound metabolism) in Candidozyma haemuli.
